MapMan bin: Vesicle trafficking > endocytic trafficking > ESCRT-mediated sorting > ESCRT-III complex > regulatory component PROS
Species: Cardamine hirsuta
Database: MapMan bin assignment (PLAZA 5.0)
Identifier: 22.4.1.3.8
Parent bin: Vesicle trafficking > endocytic trafficking > ESCRT-mediated sorting > ESCRT-III complex

Genes assigned to this bin (1):
- CARHR231780
